AGORA2 Acetonema longum DSM 6540: Lysine metabolism
Organism: Acetonema longum DSM 6540
10 reactions and 12 genes.

1. 3-aminobutyryl-CoA ammonia-lyase, EC 4.3.1.14
   L-3-Aminobutyryl-CoA + H+ -> crotonoyl-CoA(4-) + Ammonium  (cytosol)

2. N-acetyl-L,L-diaminopimelate deacetylase, EC 3.5.1.47
   H2O + N6-Acetyl-LL-2,6-diaminoheptanedioate <-> LL-2,6-Diaminoheptanedioate + Acetate  (cytosol)
   Genes: ALO_RS19990 or ALO_RS04850 or ALO_RS02040

3. L,L-diaminopimelate aminotransferase, EC 2.6.1.83
   LL-2,6-Diaminoheptanedioate + 2-Oxoglutarate <-> L-glutamate + H2O + H+ + 2,3,4,5-Tetrahydrodipicolinate  (cytosol)
   Genes: ALO_RS02705

4. diaminopimelate epimerase, EC 5.1.1.7
   LL-2,6-Diaminoheptanedioate <-> meso-2,6-Diaminoheptanedioate  (cytosol)
   Genes: ALO_RS13795

5. diaminopimelate decarboxylase, EC 4.1.1.20
   meso-2,6-Diaminoheptanedioate + H+ -> CO2 + L-lysine  (cytosol)
   Genes: ALO_RS15485

6. Lysine 2,3-aminomutase (EC 5.4.3.2)
   L-lysine <-> (3S)-3,6-Diaminohexanoate  (cytosol)
   Genes: ALO_RS03920 or ALO_RS05120

7. (3S)-3,6-Diaminohexanoate 5,6-aminomutase, EC 5.4.3.3
   (3S)-3,6-Diaminohexanoate <-> (3S,5S)-3,5-Diaminocaproate  (cytosol)
   Genes: ALO_RS03940 or ALO_RS03945

8. L-3,5-diaminohexanoate dehydrogenase, EC 1.4.1.11
   (3S,5S)-3,5-Diaminocaproate + H2O + NAD+ <-> 3-keto-5-aminohexanoate + 2 H+ + NADH + Ammonium  (cytosol)

9. lysine decarboxylase, EC 4.1.1.18
   H+ + L-lysine -> 1,5-Diaminopentane + CO2  (cytosol)
   Genes: ALO_RS05095 or ALO_RS00175

10. L-2-Amino-6-oxopimelate conversion to 2,3,4,5-Tetrahydrodipicolinate (spontaneous)
   L-2-Amino-6-oxopimelate -> H2O + H+ + 2,3,4,5-Tetrahydrodipicolinate  (cytosol)

Genes: ALO_RS02705, ALO_RS03940, ALO_RS03945, ALO_RS19990, ALO_RS04850, ALO_RS02040, ALO_RS15485, ALO_RS13795, ALO_RS03920, ALO_RS05120, ALO_RS05095, ALO_RS00175